A KEGG organism pathway
Organism: Tetrapisispora phaffii (Eukaryotes > Fungi > Ascomycetes > Saccharomycetes)
Genes are placed on KEGG's reference pathway by orthology. The organism may not use every step.

Reaction sequence 1
1. D-Galactose <=> alpha-D-Galactose (R10619, EC 5.1.3.3). Catalysed by aldose 1-epimerase: TPHA0M00660 (TPHA_0M00660).
2. alpha-D-Galactose => alpha-D-Galactose 1-phosphate. ATP + alpha-D-Galactose <=> ADP + alpha-D-Galactose 1-phosphate (R01092, EC 2.7.1.6). Catalysed by galactokinase: TPHA0A04230 (TPHA_0A04230), TPHA0M00650 (TPHA_0M00650).
3. alpha-D-Galactose 1-phosphate + UDP-glucose <=> UDP-alpha-D-galactose + D-Glucose 1-phosphate. UDP-glucose + alpha-D-Galactose 1-phosphate <=> D-Glucose 1-phosphate + UDP-alpha-D-galactose (R00955, EC 2.7.7.12). Catalysed by UDPglucose--hexose-1-phosphate uridylyltransferase: TPHA0A04240 (TPHA_0A04240).
4. UDP-alpha-D-galactose <=> UDP-glucose. UDP-glucose <=> UDP-alpha-D-galactose (R00291, EC 5.1.3.2). Catalysed by UDP-glucose 4-epimerase: TPHA0M00660.

Further reactions
  D-Tagatose 6-phosphate <=> D-Tagatose 1,6-bisphosphate. D-Tagatose 6-phosphate + ATP <=> D-Tagatose 1,6-bisphosphate + ADP (R03236, EC 2.7.1.11). Catalysed by 6-phosphofructokinase 1: TPHA0A05200 (TPHA_0A05200), TPHA0H02160 (TPHA_0H02160).
  D-Tagatose 6-phosphate <=> D-Tagatose 1,6-bisphosphate. CTP + D-Tagatose 6-phosphate <=> CDP + D-Tagatose 1,6-bisphosphate (R03237, EC 2.7.1.11). Catalysed by 6-phosphofructokinase 1: TPHA0A05200, TPHA0H02160.
  D-Tagatose 6-phosphate <=> D-Tagatose 1,6-bisphosphate. UTP + D-Tagatose 6-phosphate <=> UDP + D-Tagatose 1,6-bisphosphate (R03238, EC 2.7.1.11). Catalysed by 6-phosphofructokinase 1: TPHA0A05200, TPHA0H02160.
  D-Tagatose 6-phosphate <=> D-Tagatose 1,6-bisphosphate. ITP + D-Tagatose 6-phosphate <=> IDP + D-Tagatose 1,6-bisphosphate (R03239, EC 2.7.1.11). Catalysed by 6-phosphofructokinase 1: TPHA0A05200, TPHA0H02160.
  alpha-D-Glucose <=> alpha-D-Glucose 6-phosphate. ATP + alpha-D-Glucose <=> ADP + alpha-D-Glucose 6-phosphate (R01786, EC 2.7.1.1). Catalysed by hexokinase: TPHA0B01640 (TPHA_0B01640), TPHA0B04850 (TPHA_0B04850), TPHA0E03770 (TPHA_0E03770), TPHA0G03730 (TPHA_0G03730).
  D-Glucose 1-phosphate <=> UDP-glucose. UTP + D-Glucose 1-phosphate <=> Diphosphate + UDP-glucose (R00289, EC 2.7.7.9). Catalysed by UTP--glucose-1-phosphate uridylyltransferase: TPHA0C04270 (TPHA_0C04270).
  D-Glucose 1-phosphate <=> alpha-D-Glucose 6-phosphate (R00959, EC 5.4.2.2). Catalysed by phosphoglucomutase: TPHA0G02470 (TPHA_0G02470), TPHA0G02900 (TPHA_0G02900), TPHA0I00250 (TPHA_0I00250).

Compounds on the reference map, across all species
UDP-glucose; D-Glucose; UDP-alpha-D-galactose; D-Fructose 6-phosphate; Sucrose; D-Fructose; D-Glucose 1-phosphate; Glycerone phosphate; Glycerol; D-Glyceraldehyde 3-phosphate; D-Galactose; myo-Inositol; D-Mannose; Lactose; alpha-D-Glucose; alpha-D-Galactose 1-phosphate; Raffinose; D-Glyceraldehyde; alpha-D-Glucose 6-phosphate; D-Sorbitol; D-Tagatose; D-Galactonate; alpha-D-Galactose; D-Tagatose 6-phosphate; D-Galactose 6-phosphate; N-Acetyl-D-galactosamine; 2-Dehydro-3-deoxy-D-galactonate; alpha-D-Galactosyl-(1->3)-1D-myo-inositol; 2-Dehydro-3-deoxy-6-phospho-D-galactonate; Stachyose; Galactitol; D-Galactosamine; D-Galactono-1,5-lactone; D-Galactono-1,4-lactone; UDP-alpha-D-galactofuranose; D-Tagatose 1,6-bisphosphate; Lactose 6'-phosphate; Melibiitol; Epimelibiose; 3-beta-D-Galactosyl-sn-glycerol; Melibiose; D-Gal alpha 1->6D-Gal alpha 1->6D-Glucose; Galactan; Galactitol 1-phosphate; N-Acetyl-D-galactosamine 6-phosphate; D-Galactosamine 6-phosphate

The pathway described above: Galactose metabolism - Tetrapisispora phaffii
KEGG pathway tpf00052
Class: Metabolism > Carbohydrate metabolism

Modules complete in this genome
  Galactose degradation, Leloir pathway, galactose => alpha-D-glucose-1P (M00632)
  UDP-Gal biosynthesis, Gal => UDP-Gal (M00554)

Related pathways
  Glycolysis / Gluconeogenesis; Pentose phosphate pathway; Pentose and glucuronate interconversions; Fructose and mannose metabolism; Amino sugar and nucleotide sugar metabolism
